Organism: Paracoccus aminovorans. Proteins placed by automatic annotation (unreviewed entries).

Member: glycerol-3-phosphate dehydrogenase [NAD(P)(+)] (EC 1.1.1.94); glycerol-3-phosphate dehydrogenase (NAD(+)) (EC 1.1.1.8). Genes: gpsA (SAMN04488021_12033, A0A1I3B906)
  sn-glycerol 3-phosphate + NAD(+) = dihydroxyacetone phosphate + NADH + H(+) [RHEA:11092]
  sn-glycerol 3-phosphate + NADP(+) = dihydroxyacetone phosphate + NADPH + H(+) [RHEA:11096]

Pathway: glycerophospholipid metabolism (membrane lipid metabolism) in Paracoccus aminovorans.
